Organism: Parendozoicomonas haliclonae. Proteins placed by automatic annotation (unreviewed entries).

Member: phosphate acyltransferase (EC 2.3.1.274). Genes: plsX (EHSB41UT_03095, A0A1X7AMK8)
  a fatty acyl-[ACP] + phosphate = an acyl phosphate + holo-[ACP] [RHEA:42292]

Pathway: phospholipid metabolism (lipid metabolism) in Parendozoicomonas haliclonae.
